Ntn5
Organism: Rattus norvegicus (translated from human by orthology)
Identifier: D3ZT86
Protein name: Netrin-5

Regulation collected from pathway and interaction resources:
1. A0A0G2JSI8 regulates transcription of Ntn5 [HTRIdb; PMID 20610535]